Organism: Mus musculus (translated from human by orthology)
Evidence: text mining, prediction, high-throughput screens or automatic expansion of pathway diagrams; not curated as such by hand

Text-mined or predicted regulation:
1. Transcription factors without a cited paper, each regulates transcription of [this gene product]: Egr1, Esr1, Mitf [PAZAR, DoRothEA confidence D]; Esr2, Etv4, Hmgn3, Klf13, Maz, Nrf1, Rara, Srebf2, Tgif2, Usf1, Zbtb11, Zhx1, Zhx2, Znf207 [ReMap, DoRothEA confidence D]; Klf5, Mxi1 [JASPAR, ReMap, DoRothEA confidence C]; Polr3a, Tfap2c [ENCODE-proximal]; Srebf1 [ARACNe-GTEx, ReMap, DoRothEA confidence C]

Target: Mcrip2
Identifier: Q9CQB2
Protein name: MAPK regulated corepressor interacting protein 2